Polypeptide chain elongation in Methylotenera oryzisoli

Class: Protein biosynthesis. Proteins placed by automatic annotation (unreviewed entries).

Other members. Genes: efp (C3Y98_01420, A0A4Y9VTT5)
